A KEGG organism pathway
Organism: Lachnospiraceae bacterium KM106-2 (Prokaryotes > Bacteria > Clostridia > unclassified Lachnospiraceae)
Projected from a reference pathway through KEGG orthologs, so not all of it need apply to this organism.

[Reactions]
  Digalactosylceramide => Galactosylceramide. Digalactosylceramide + H2O <=> Galactosylceramide + D-Galactose (R04019, EC 3.2.1.22). Catalysed by alpha-galactosidase: lbkm_3542, lbkm_3895.
  Lactosylceramide => Glucosylceramide. Lactosylceramide + H2O <=> Glucosylceramide + D-Galactose (R03355, EC 3.2.1.23). Catalysed by beta-galactosidase: lbkm_1466, lbkm_1792, lbkm_2593, lbkm_3893, lbkm_3969.
  alpha-D-Galactosyl-(1->4)-beta-D-galactosyl-(1->4)-beta-D-glucosyl-(1<->1)-ceramide => Lactosylceramide. alpha-D-Galactosyl-(1->4)-beta-D-galactosyl-(1->4)-beta-D-glucosyl-(1<->1)-ceramide + H2O <=> D-Galactose + Lactosylceramide (R03618, EC 3.2.1.22). Catalysed by alpha-galactosidase: lbkm_3542, lbkm_3895.

Name of this pathway: Sphingolipid metabolism - Lachnospiraceae bacterium KM106-2
KEGG pathway lbx00600
Class: Metabolism > Lipid metabolism
